Organism: Lactiplantibacillus garii. Proteins placed by automatic annotation (unreviewed entries).

Sub-pathway: L-homoserine from L-aspartate
Step 1 of 3: aspartate kinase (EC 2.7.2.4). Genes: D1831_04075 (A0A3R8J8Q6), D1831_00880 (A0A3R8L3F1)
  L-aspartate + ATP = 4-phospho-L-aspartate + ADP [RHEA:23776]
Step 2 of 3: aspartate-semialdehyde dehydrogenase (EC 1.2.1.11). Genes: asd (D1831_09400, A0A3R8KDZ5), asd (D1831_01965, A0A3R8L337)
  L-aspartate 4-semialdehyde + phosphate + NADP(+) = 4-phospho-L-aspartate + NADPH + H(+) [RHEA:24284]
Step 3 of 3: homoserine dehydrogenase (EC 1.1.1.3). Genes: D1831_00655 (A0A3R8JAC9), D1831_02125 (A0A426DA59)
  L-homoserine + NADP(+) = L-aspartate 4-semialdehyde + NADPH + H(+) [RHEA:15761]

Sub-pathway: L-methionine from L-homocysteine (MetE route)
Step 1 of 1: 5-methyltetrahydropteroyltriglutamate--homocysteine S-methyltransferase (EC 2.1.1.14). Genes: metE (D1831_07260, A0A3R8KIC5)
  5-methyltetrahydropteroyltri-L-glutamate + L-homocysteine = tetrahydropteroyltri-L-glutamate + L-methionine [RHEA:21196]

Sub-pathway: O-acetyl-L-homoserine from L-homoserine
Step 1 of 1: homoserine O-acetyltransferase (EC 2.3.1.31). Genes: metAA (D1831_02115, A0A3R8KGP9)
  L-homoserine + acetyl-CoA = O-acetyl-L-homoserine + CoA [RHEA:13701]

Pathway: L-methionine biosynthesis via de novo pathway (amino-acid biosynthesis) in Lactiplantibacillus garii.
